# Nucleocytoplasmic transport - Besnoitia besnoiti
KEGG pathway bbes03013
Organism: Besnoitia besnoiti (Eukaryotes > Protists > Alveolates > Apicomplexans)
Derived from the reference map by orthology, which does not show that the pathway is active here.
Only part of this genome's gene assignments is listed here.
Class: Genetic Information Processing > Translation

[Genes]
* BESB_006700: MIF4G domain-containing protein [K14327]
* BESB_030320: putative importin alpha [K15042]
